Pathway: alpha-Linolenic acid metabolism - Flavobacterium humidisoli
KEGG pathway fhu00592
Organism: Flavobacterium humidisoli (Prokaryotes > Bacteria > Bacteroidota > Flavobacterium)
Projected from a reference pathway through KEGG orthologs, so not all of it need apply to this organism.
Class: Metabolism > Lipid metabolism

[Reactions]
* OPC8-CoA => trans-2-Enoyl-OPC8-CoA. OPC8-CoA + FAD <=> trans-2-Enoyl-OPC8-CoA + FADH2 (R07888, EC 1.3.3.6). Catalysed by acyl-CoA oxidase: M0M44_15345.
* 3-Oxo-OPC8-CoA => OPC6-CoA. OPC6-CoA + Acetyl-CoA <=> CoA + 3-Oxo-OPC8-CoA (R07891, EC 2.3.1.16). Catalysed by acetyl-CoA acyltransferase: M0M44_22110.
* OPC6-CoA => trans-2-Enoyl-OPC6-CoA. OPC6-CoA + FAD <=> trans-2-Enoyl-OPC6-CoA + FADH2 (R07892, EC 1.3.3.6). Catalysed by acyl-CoA oxidase: M0M44_15345.
* 3-Oxo-OPC6-CoA => OPC4-CoA. OPC4-CoA + Acetyl-CoA <=> CoA + 3-Oxo-OPC6-CoA (R07895, EC 2.3.1.16). Catalysed by acetyl-CoA acyltransferase: M0M44_22110.
* OPC4-CoA => trans-2-Enoyl-OPC4-CoA. OPC4-CoA + FAD <=> trans-2-Enoyl-OPC4-CoA + FADH2 (R07896, EC 1.3.3.6). Catalysed by acyl-CoA oxidase: M0M44_15345.
* 3-Oxo-OPC4-CoA => (+)-7-Isojasmonic acid CoA. (+)-7-Isojasmonic acid CoA + Acetyl-CoA <=> CoA + 3-Oxo-OPC4-CoA (R07899, EC 2.3.1.16). Catalysed by acetyl-CoA acyltransferase: M0M44_22110.
